L-valine biosynthesis in Aliikangiella marina

Class: Amino-acid biosynthesis. Proteins placed by automatic annotation (unreviewed entries).

Sub-pathway: L-valine from pyruvate
Step 1 of 4: acetolactate synthase (EC 2.2.1.6). Genes: FLL45_13955 (A0A545T9S3)
  2 pyruvate + H(+) = (2S)-2-acetolactate + CO2 [RHEA:25249]
Step 2 of 4: ketol-acid reductoisomerase (NADP(+)) (EC 1.1.1.86); ketol-acid reductoisomerase [NAD(P)(+)] (EC 1.1.1.383). Genes: ilvC (FLL45_09375, A0A545TD42)
  (2R)-2,3-dihydroxy-3-methylbutanoate + NADP(+) = (2S)-2-acetolactate + NADPH + H(+) [RHEA:22068]
  (2R,3R)-2,3-dihydroxy-3-methylpentanoate + NADP(+) = (S)-2-ethyl-2-hydroxy-3-oxobutanoate + NADPH + H(+) [RHEA:13493]
Step 3 of 4: dihydroxy-acid dehydratase (EC 4.2.1.9). Genes: ilvD (FLL45_13970, A0A545T9S7)
  (2R)-2,3-dihydroxy-3-methylbutanoate = 3-methyl-2-oxobutanoate + H2O [RHEA:24809]
  (2R,3R)-2,3-dihydroxy-3-methylpentanoate = (S)-3-methyl-2-oxopentanoate + H2O [RHEA:27694]
Step 4 of 4: branched-chain-amino-acid transaminase (EC 2.6.1.42). Genes: ilvE (FLL45_13965, A0A545T9T1)
  L-valine + 2-oxoglutarate = 3-methyl-2-oxobutanoate + L-glutamate [RHEA:24813]
  L-leucine + 2-oxoglutarate = 4-methyl-2-oxopentanoate + L-glutamate [RHEA:18321]
  L-isoleucine + 2-oxoglutarate = (S)-3-methyl-2-oxopentanoate + L-glutamate [RHEA:24801]
